RNF5: predicted functional interactions
Reactome functional interaction network. Organism: Homo sapiens.

- RNF5 has a predicted functional interaction (classifier score) with DNAJB12 (0.89), EDEM1 (0.89), RNF130 (0.91), RNF139 (0.89), RNF185 (0.92), UBE2D1 (0.91), UBE2D4 (0.91), UBE2E1 (0.91), UBE2E2 (0.91), UBE2E3 (0.93), UBE2W (0.91), YOD1 (0.89).